Organism: Helicobacter fennelliae MRY12-0050. Proteins placed by automatic annotation (unreviewed entries).

Member: thymidylate synthase (FAD) (EC 2.1.1.148). Genes: thyX (HFN_0498, T1DWF2)
  dUMP + (6R)-5,10-methylene-5,6,7,8-tetrahydrofolate + NADPH + H(+) = dTMP + (6S)-5,6,7,8-tetrahydrofolate + NADP(+) [RHEA:29043]

Pathway: dTTP biosynthesis (pyrimidine metabolism) in Helicobacter fennelliae MRY12-0050.
